Organism: Vibrio anguillarum. Proteins placed by automatic annotation (unreviewed entries).

Sub-pathway: dTMP from thymine
Step 1 of 2: thymidine phosphorylase (EC 2.4.2.4); pyrimidine-nucleoside phosphorylase (EC 2.4.2.2). Genes: deoA (DYL72_04395, A0A241NIC1)
  thymidine + phosphate = 2-deoxy-alpha-D-ribose 1-phosphate + thymine [RHEA:16037]

Pathway: dTMP biosynthesis via salvage pathway (pyrimidine metabolism) in Vibrio anguillarum.
